Multi-process regulation > ROP-GTPase regulatory system > ROP GTPase effector activities > GTPase effector (RIP)
Cucumis sativus, MapMan bin assignment (MapMan store resource 536)

Identifier: 27.5.5.1
Parent bin: Multi-process regulation > ROP-GTPase regulatory system > ROP GTPase effector activities

Genes assigned to this bin (4):
- csav3_3g035570
- csav3_4g024320
- csav3_1g013090
- csav3_6g021550
